Glycogen metabolism in Catharus fuscescens

Class: Glycan biosynthesis. Proteins placed by automatic annotation (unreviewed entries).

Other members. Genes: Phka1 (CATFUS_R04769, A0A7L2D4W2), Phka2 (CATFUS_R12474, A0A7L2DB41), Phkb (CATFUS_R12301, A0A7L2DLU9)
